A KEGG organism pathway
Organism: Mesocricetus auratus (golden hamster) (Eukaryotes > Animals > Mammals > Rodents)
Projected from a reference pathway through KEGG orthologs, so not all of it need apply to this organism.

[Interactions and regulation (reference wiring, genes placed by orthology)]
- Rspo1 group (Rspo1, Rspo2, Rspo3, Rspo4) is linked to Lgr4/Lgr5/Lgr6 (relation type not given).
- Rspo1 group inhibits Rnf43 and Znrf3.
- Znrf3 inhibits Fzd2 group (Fzd2, Fzd3, Fzd4, Fzd8, Fzd5, Fzd6, Fzd7, Fzd1, Fzd10, Fzd9).
- Fzd2 group acts indirectly on Dvl3/Dvl1/Dvl2.
- Dvl3/Dvl1/Dvl2 inhibits Gsk3b.
- Dvl3/Dvl1/Dvl2 binds Csnk2a1 group (Csnk2a1, Csnk2a2, Csnk2b, 121136945 [CSNK2A]).
- Gsk3b binds Frat1/Frat2.
- Gsk3b inhibits Ctnnb1 by phosphorylation.
- Frat1/Frat2 binds Dvl3/Dvl1/Dvl2.
- Ctnnb1 activates Tcf7 group (Tcf7, Tcf7l1, Tcf7l2, Lef1, 121142589 [TCF7L1]).
- Tcf7 group induces expression of Myc, Jun, Fosl1, Ccnd1/Ccnd2/Ccnd3, Ppard and Mmp7.
- Rnf43 inhibits Fzd2 group.
- Porcn activates Wnt2 group (Wnt2, Wnt2b, Wnt3a, Wnt3, Wnt4, Wnt5b, Wnt5a, Wnt6, Wnt7b, Wnt7a, Wnt9b, Wnt9a, Wnt10b, Wnt10a, Wnt11, Wnt16, Wnt1).
- Wnt2 group activates Fzd2 group and Lrp5/Lrp6.
- Lrp5/Lrp6 binds Fzd2 group.
- Cer1 inhibits Wnt2 group.
- Notum inhibits Wnt2 group.
- Serpinf1 inhibits Lrp5/Lrp6.
- Sfrp1 group (Sfrp1, Sfrp2, Frzb, Sfrp4, Sfrp5) inhibits Wnt2 group and Fzd2 group.
- Cxxc4 inhibits Dvl3/Dvl1/Dvl2.
- Prkaca/Prkacb binds Psen1.
- Prkaca/Prkacb inhibits Gsk3b.
- Prkaca/Prkacb phosphorylates Ctnnb1.
- Psen1 activates Ctnnb1.
- Csnk1a1 binds Axin1/Axin2 and Ctnnb1.
- Axin1/Axin2 binds Csnk1e, Dvl3/Dvl1/Dvl2, Gsk3b, Apc2/Apc and Ctnnb1.
- Apc2/Apc binds Ctnnb1 and Dvl3/Dvl1/Dvl2.
- Lzts2 inhibits Ctnnb1.
- Map3k7 phosphorylates Nlk.
- Nlk inhibits Tcf7 group by phosphorylation.
- Chd8 inhibits Ctnnb1.
- Ruvbl1 binds Tcf7 group and Ctnnb1.
- Smad4 activates Tcf7 group.
- Ep300/Crebbp binds Tcf7 group.
- Wif1 inhibits Wnt2 group.
- Dkk1/Dkk4/Dkk2 inhibits Lrp5/Lrp6.
- Sost inhibits Lrp5/Lrp6.
- Bambi activates Lrp5/Lrp6 and Fzd2 group by binding.
- Bambi activates Dvl3/Dvl1/Dvl2.
- Apcdd1/Apcdd1l inhibits Wnt2 group and Lrp5/Lrp6.
- Nkd2/Nkd1 activates Dvl3/Dvl1/Dvl2.
- Nkd2/Nkd1 inhibits Dvl3/Dvl1/Dvl2.
- Dvl3/Dvl1/Dvl2 acts indirectly on Rac1/Rac2/Rac3.
- Dvl3/Dvl1/Dvl2 binds Vangl2/Vangl1 and Prickle1 group (Prickle1, Prickle4, Prickle3, Prickle2).
- Prickle1 group binds Vangl2/Vangl1.
- Rac1/Rac2/Rac3 activates Mapk8/Mapk9/Mapk10.
- Senp2/101836932 [SENP2]/101840389 [SENP2] inhibits Dvl3/Dvl1/Dvl2.
- Tp53 acts indirectly on Siah1/121139999 [SIAH1].
- Siah1/121139999 [SIAH1] binds Cacybp and Ctnnb1.
- Cacybp binds Skp1 group (Skp1, 101837227 [SKP1], 121133135 [SKP1], 121137482 [SKP1]).
- Skp1 group binds Tbl1xr1/Tbl1x.
- Tbl1xr1/Tbl1x binds Apc2/Apc.
- Tbl1xr1/Tbl1x ubiquitinates Ctnnb1.
- Apc2/Apc binds Skp1 group.
- Fbxw11/Btrc ubiquitinates Ctnnb1.
- Fbxw11/Btrc binds Skp1 group.
- Skp1 group binds Cul1.
- Cul1 binds Rbx1.
- Ctnnbip1 inhibits Ctnnb1.
- Mcc inhibits Ccar2.
- Ccar2 inhibits Sirt1.
- Sirt1 inhibits Ctnnb1.
- Sox17 inhibits Tcf7 group.
- Ctbp1/Ctbp2/121139707 [CTBP] inhibits Tcf7 group.
- Tle1 group (Tle1, Tle4, Tle6, Tle3, Tle2, Tle7) inhibits Tcf7 group.
- Ctnnd2 inhibits Tcf7 group.
- Rhoa/101833518 [RHOA] acts indirectly on Mapk8/Mapk9/Mapk10.
- Rhoa/101833518 [RHOA] dissociates from Daam1/Daam2.
- Rhoa/101833518 [RHOA] activates Rock2.
- Daam1/Daam2 binds Dvl3/Dvl1/Dvl2.
- Wnt11 activates Fzd2 group.
- Fzd2 group binds Gpc4, Ror1/Ror2 and Ryk.
- Invs binds Dvl3/Dvl1/Dvl2.
- Wnt5b/Wnt5a activates Fzd2 group.
- Fzd2 group acts indirectly on Plcb1 group (Plcb1, Plcb3, Plcb4, Plcb2).
- Plcb1 group is linked to Camk2g group (Camk2g, Camk2d, Camk2b, Camk2a), Ppp3cc group (Ppp3cc, Ppp3ca, Ppp3cb, Ppp3r2, Ppp3r1) and Prkca/Prkcb/Prkcg via Calcium cation.
- Ppp3cc group dephosphorylates Nfatc1 group (Nfatc1, Nfatc2, Nfatc3, Nfatc4).

[Genes]
- Porcn (101841408): protein-serine O-palmitoleoyltransferase porcupine isoform X1 [K00181; EC 2.3.1.250]
- Wnt2 (101832047): wingless-type MMTV integration site family, member 2 [K00182]
- Wnt2b (101839837): wingless-type MMTV integration site family, member 2 [K00182]
- Wnt3a (101825643): wingless-type MMTV integration site family, member 3 [K00312]
- Wnt3 (101831216): wingless-type MMTV integration site family, member 3 [K00312]
- Wnt4 (101826295): wingless-type MMTV integration site family, member 4 [K00408]
- Wnt5b (101833384): wingless-type MMTV integration site family, member 5 [K00444]
- Wnt5a (101837262): wingless-type MMTV integration site family, member 5 [K00444]
- Wnt6 (101842149): wingless-type MMTV integration site family, member 6 [K00445]
- Wnt7b (101827120): wingless-type MMTV integration site family, member 7 [K00572]
- Wnt7a (101840730): wingless-type MMTV integration site family, member 7 [K00572]
- Wnt9b (101831744): wingless-type MMTV integration site family, member 9 [K01064]
- Wnt9a (101836596): wingless-type MMTV integration site family, member 9 [K01064]
- Wnt10b (101838190): wingless-type MMTV integration site family, member 10 [K01357]
- Wnt10a (101841882): wingless-type MMTV integration site family, member 10 [K01357]
- Wnt11 (101827328): wingless-type MMTV integration site family, member 11 [K01384]
- Mmp7 (101835173): matrilysin [K01397; EC 3.4.24.23]
- Wnt16 (101830258): wingless-type MMTV integration site family, member 16 [K01558]
- Cer1 (101829467): cerberus 1 [K01645]
- Wif1 (101829019): WNT inhibitory factor 1 [K01691]
- Apc2 (101832403): adenomatous polyposis coli protein 2 isoform X1 [K02085]
- Apc (101840602): adenomatous polyposis coli protein isoform X9 [K02085]
- Ctnnb1 (101822512): catenin beta-1 [K02105]
- Axin1 (101838080): axin 1 [K02157]
- Dkk1 (101827192): dickkopf 1/2/4 [K02165]
- Dkk4 (101833908): dickkopf 1/2/4 [K02165]
- Dkk2 (101843795): dickkopf 1/2/4 [K02165]
- Sfrp1 (101839183): secreted frizzled-related protein 1 [K02166]
- Sfrp2 (101837892): secreted frizzled-related protein 2 [K02176]
- Sfrp4 (101836444): secreted frizzled-related protein 4 [K02185]
- Sfrp5 (101844159): secreted frizzled-related protein 5 [K02222]
- Fzd2 (101843751): frizzled 2 [K02235]
- Fzd3 (101838768): frizzled 3 [K02329]
- Dvl3 (101833408): segment polarity protein dishevelled [K02353]
- Dvl1 (101835343): segment polarity protein dishevelled [K02353]
- Dvl2 (101842137): segment polarity protein dishevelled [K02353]
- Fzd4 (101839425): frizzled-4 isoform X1 [K02354]
- Fzd8 (101834582): frizzled 5/8 [K02375]
- Fzd5 (101838216): frizzled 5/8 [K02375]
- Fzd6 (101840460): frizzled 6 [K02376]
- Fzd7 (101823463): frizzled 1/7 [K02432]
- Fzd1 (101832756): frizzled 1/7 [K02432]
- Tcf7 (101823261): transcription factor 7 isoform X3 [K02620]
- Prkca (101837515): protein kinase C alpha type isoform X1 [K02677; EC 2.7.11.13]
- Fzd10 (101841210): frizzled-10 [K02842]
- Fzd9 (101842541): frizzled-9 [K02842]
- Lrp5 (101834231): low-density lipoprotein receptor-related protein 5 [K03068]
- Lrp6 (101842427): low-density lipoprotein receptor-related protein 6 isoform X1 [K03068]
- Frat1 (101839069): frequently rearranged in advanced T-cell lymphomas 1 [K03069]
- Gsk3b (101836282): glycogen synthase kinase-3 beta isoform X1 [K03083; EC 2.7.11.26]
- 101837227: S-phase kinase-associated protein 1-like [K03094]
- Skp1 (110340475): S-phase kinase-associated protein 1 [K03094]
- 121133135: S-phase kinase-associated protein 1-like [K03094]
- 121137482: S-phase kinase-associated protein 1-like [K03094]
- Frat2 (101838800): frequently rearranged in advanced T-cell lymphomas 2 [K03096]
- Csnk2a1 (101826793): LOW QUALITY PROTEIN: casein kinase II subunit alpha [K03097; EC 2.7.11.1]
- Csnk2a2 (101842272): casein kinase II subunit alpha' isoform X1 [K03097; EC 2.7.11.1]
- 121136945: casein kinase II subunit alpha'-like isoform X1 [K03097; EC 2.7.11.1]
- Csnk2b (101824764): casein kinase II subunit beta isoform X2 [K03115]
- Wnt1 (101838833): wingless-type MMTV integration site family, member 1 [K03209]
- Nkd2 (101830395): protein naked cuticle homolog 2 isoform X1 [K03213]
- Nkd1 (101838599): protein naked cuticle homolog 1 [K03213]
- Cxxc4 (101841116): CXXC-type zinc finger protein 4 isoform X2 [K03344]
- Senp2 (101831486): sentrin-specific protease 2 isoform X1 [K03345; EC 3.4.22.68]
- 101836932: sentrin-specific protease 2-like [K03345; EC 3.4.22.68]
- 101840389: sentrin-specific protease 2-like [K03345; EC 3.4.22.68]
- Cul1 (101824322): cullin-1 [K03347]
- Fbxw11 (101831932): F-box/WD repeat-containing protein 11 isoform X2 [K03362]
- Btrc (101832496): F-box/WD repeat-containing protein 1A isoform X2 [K03362]
- Rbx1 (101838028): E3 ubiquitin-protein ligase RBX1 [K03868; EC 2.3.2.32]
- Lgr5 (101840038): leucine-rich repeat-containing G protein-coupled receptor 5 [K04308]
- Lgr4 (101836849): leucine-rich repeat-containing G protein-coupled receptor 4 [K04309]
- Prkaca (101840885): cAMP-dependent protein kinase catalytic subunit alpha isoform X1 [K04345; EC 2.7.11.11]
- Prkacb (101841299): cAMP-dependent protein kinase catalytic subunit beta isoform X1 [K04345; EC 2.7.11.11]
- Ppp3cc (101833150): serine/threonine-protein phosphatase 2B catalytic subunit gamma isoform isoform X1 [K04348; EC 3.1.3.16]
- Ppp3ca (101838431): serine/threonine-protein phosphatase 2B catalytic subunit alpha isoform isoform X1 [K04348; EC 3.1.3.16]
- Ppp3cb (101840210): serine/threonine-protein phosphatase 2B catalytic subunit beta isoform isoform X1 [K04348; EC 3.1.3.16]
- Myc (101826382): myc proto-oncogene protein [K04377]
- Axin2 (101836278): axin 2 [K04385]
- Rac1 (101841113): ras-related C3 botulinum toxin substrate 1 isoform X2 [K04392]
- Map3k7 (101822685): mitogen-activated protein kinase kinase kinase 7 isoform X1 [K04427; EC 2.7.11.25]
- Mapk8 (101827071): mitogen-activated protein kinase 8 isoform X1 [K04440; EC 2.7.11.24]
- Mapk9 (101832187): mitogen-activated protein kinase 9 isoform X1 [K04440; EC 2.7.11.24]
- Mapk10 (101841730): mitogen-activated protein kinase 10 isoform X1 [K04440; EC 2.7.11.24]
- Nfatc1 (101844781): nuclear factor of activated T-cells, cytoplasmic 1 isoform X1 [K04446]
- Jun (101829259): transcription factor AP-1 [K04448]
- Tp53 (101833915): cellular tumor antigen p53 [K04451]
- Nlk (101824626): serine/threonine-protein kinase NLK [K04468; EC 2.7.11.24]
- Tcf7l1 (101839395): transcription factor 7-like 1 isoform X1 [K04490]
- 121142589: transcription factor 7-like 1 [K04490]
- Tcf7l2 (101831174): transcription factor 7-like 2 isoform X10 [K04491]
- Lef1 (101823226): lymphoid enhancer-binding factor 1 isoform X2 [K04492]
- Ctnnbip1 (101829366): beta-catenin-interacting protein 1 (inhibitor of beta-catenin and Tcf-4) [K04493]
- Chd8 (101842130): chromodomain helicase DNA binding protein 8 [K04494; EC 5.6.2.-]
- Sox17 (101844073): transcription factor SOX-17 [K04495]
- Ctbp1 (101833052): C-terminal-binding protein 1 isoform X1 [K04496; EC 1.1.1.428]
- Ctbp2 (101834317): C-terminal-binding protein 2 isoform X1 [K04496; EC 1.1.1.428]
- 121139707: LOW QUALITY PROTEIN: C-terminal-binding protein 2-like [K04496; EC 1.1.1.428]
- Tle1 (101822484): transducin-like enhancer protein 1 isoform X1 [K04497]
- Tle4 (101825872): transducin-like enhancer protein 4 isoform X6 [K04497]
- Tle6 (101834844): transducin-like enhancer protein 6 isoform X1 [K04497]
- Tle3 (101837335): transducin-like enhancer protein 3 isoform X1 [K04497]
- Tle2 (101838085): transducin-like enhancer protein 2 isoform X1 [K04497]
- Tle7 (121136629): transducin-like enhancer protein 7 [K04497]
- Ep300 (101838297): histone acetyltransferase p300 isoform X1 [K04498; EC 2.3.1.48]
- Crebbp (101842987): CREB-binding protein isoform X1 [K04498; EC 2.3.1.48]
- Ruvbl1 (101833588): ruvB-like 1 [K04499; EC 5.6.2.4]
- Smad4 (101843946): mothers against decapentaplegic homolog 4 [K04501]
- Fosl1 (101838088): fos-related antigen 1 [K04502]
- Ccnd1 (101837554): G1/S-specific cyclin-D1 [K04503]
- Ppard (101844162): peroxisome proliferator-activated receptor delta isoform X1 [K04504]
- Psen1 (101839207): presenilin 1 [K04505; EC 3.4.23.-]
- Siah1 (101842811): E3 ubiquitin-protein ligase SIAH1 isoform X1 [K04506; EC 2.3.2.27]
- 121139999: E3 ubiquitin-protein ligase SIAH1A-like [K04506; EC 2.3.2.27]
- Cacybp (110341106): calcyclin binding protein [K04507]
- Tbl1xr1 (101831013): transducin (beta)-like 1 [K04508]
- Tbl1x (101832042): transducin (beta)-like 1 [K04508]
- Vangl2 (101822499): vang-like [K04510]
- Vangl1 (101840934): vang-like [K04510]
- Prickle1 (101824052): prickle [K04511]
- Prickle4 (101830865): prickle [K04511]
- Prickle3 (101831005): prickle [K04511]
- Prickle2 (101839912): prickle [K04511]
- Daam1 (101833156): disheveled-associated activator of morphogenesis 1 isoform X1 [K04512]
- Daam2 (101836445): disheveled-associated activator of morphogenesis 2 isoform X1 [K04512]
- Rhoa (101831918): transforming protein RhoA [K04513]
- 101833518: transforming protein RhoA-like [K04513]
- Camk2g (101830635): calcium/calmodulin-dependent protein kinase type II subunit gamma isoform X5 [K04515; EC 2.7.11.17]
- Camk2d (101833285): calcium/calmodulin-dependent protein kinase type II subunit delta isoform X1 [K04515; EC 2.7.11.17]
- Camk2b (101833722): calcium/calmodulin-dependent protein kinase type II subunit beta isoform X13 [K04515; EC 2.7.11.17]
- Camk2a (101841273): calcium/calmodulin-dependent protein kinase type II subunit alpha isoform X1 [K04515; EC 2.7.11.17]
- Celsr1 (101824771): cadherin EGF LAG seven-pass G-type receptor 1 [K04600]
- Celsr2 (101835256): cadherin EGF LAG seven-pass G-type receptor 2 [K04601]
- Celsr3 (101824178): cadherin EGF LAG seven-pass G-type receptor 3 [K04602]
- Ror1 (110339875): inactive tyrosine-protein kinase transmembrane receptor ROR1 [K05122; EC 2.7.10.1]
- Ror2 (101831369): tyrosine-protein kinase transmembrane receptor ROR2 [K05123; EC 2.7.10.1]
- Ryk (101831131): tyrosine-protein kinase RYK isoform X2 [K05128; EC 2.7.10.1]
- Plcb1 (101830949): 1-phosphatidylinositol 4,5-bisphosphate phosphodiesterase beta-1 isoform X1 [K05858; EC 3.1.4.11]
- Plcb3 (101834401): 1-phosphatidylinositol 4,5-bisphosphate phosphodiesterase beta-3 isoform X1 [K05858; EC 3.1.4.11]
- Plcb4 (101834708): 1-phosphatidylinositol 4,5-bisphosphate phosphodiesterase beta-4 isoform X1 [K05858; EC 3.1.4.11]
- Plcb2 (101842030): 1-phosphatidylinositol 4,5-bisphosphate phosphodiesterase beta-2 isoform X1 [K05858; EC 3.1.4.11]
- Ppp3r2 (106021831): calcineurin subunit B type 2 [K06268]
- Ppp3r1 (121134668): calcineurin subunit B type 1 isoform X1 [K06268]
- Rac2 (101824666): ras-related C3 botulinum toxin substrate 2 [K07860]
- Rac3 (101835840): ras-related C3 botulinum toxin substrate 3 isoform X1 [K07861]
- Gpc4 (101822525): glypican 4 [K08110]
- Lgr6 (101827147): leucine-rich repeat-containing G protein-coupled receptor 6 [K08399]
- Csnk1a1 (101837873): LOW QUALITY PROTEIN: casein kinase I [K08957; EC 2.7.11.1]
- Csnk1e (101830758): casein kinase I [K08960; EC 2.7.11.1]
- Ccnd2 (101835885): G1/S-specific cyclin-D2 [K10151]
- Ccnd3 (101829610): G1/S-specific cyclin-D3 isoform X1 [K10152]
- Bambi (101834144): BMP and activin membrane-bound inhibitor [K10162]
- Sirt1 (101836019): NAD-dependent protein deacetylase sirtuin-1 [K11411; EC 2.3.1.286]
- Rnf43 (101828819): E3 ubiquitin-protein ligase RNF43 isoform X1 [K15694; EC 2.3.2.27]
- Znrf3 (101823527): E3 ubiquitin-protein ligase ZNRF3 isoform X1 [K16273; EC 2.3.2.27]
- Sost (101834800): sclerostin [K16834]
- Nfatc2 (101823473): nuclear factor of activated T-cells, cytoplasmic 2 isoform X2 [K17332]
- Nfatc3 (101823564): nuclear factor of activated T-cells, cytoplasmic 3 isoform X1 [K17333]
- Nfatc4 (101826846): nuclear factor of activated T-cells, cytoplasmic 4 isoform X1 [K17334]
- Rock2 (101838535): rho-associated protein kinase 2 isoform X1 [K17388; EC 2.7.11.39]
- Rspo1 (101834137): R-spondin 1 [K19471]
- Serpinf1 (101840887): pigment epithelium-derived factor [K19614]
- Invs (101837715): inversin [K19626]
- Prkcb (101824743): protein kinase C beta type isoform X1 [K19662; EC 2.7.11.13]
- Prkcg (101828136): LOW QUALITY PROTEIN: protein kinase C gamma type [K19663; EC 2.7.11.13]
- Notum (101836524): palmitoleoyl-protein carboxylesterase NOTUM [K19882; EC 3.1.1.98]
- Ankrd6 (101844481): ankyrin repeat domain-containing protein 6 [K21435]
- Ccn4 (101831464): CCN family member 4 isoform X1 [K22471]
- Rspo2 (101829703): R-spondin 2 [K23097]
- Rspo3 (101842577): R-spondin 3 [K23098]
- Rspo4 (101828185): R-spondin 4 [K23099]
- Cby1 (101831201): protein chibby 1 [K23402]
- Ctnnd2 (106022312): catenin delta-2 [K23491]
- Smad3 (101831942): LOW QUALITY PROTEIN: mothers against decapentaplegic homolog 3 [K23605]
- Frzb (101828328): secreted frizzled-related protein 3 [K25481]
- Ccdc88c (101841700): protein Daple [K25811]
- Apcdd1 (101834729): protein APCDD1 [K25812]
- Apcdd1l (106021501): protein APCDD1 [K25812]
- Ccar2 (101844021): cell cycle and apoptosis regulator protein 2 isoform X1 [K25816]
- Lzts2 (101835027): leucine zipper putative tumor suppressor 2 [K26471]
- Mcc (101836275): colorectal mutant cancer protein [K26734]

This pathway is Wnt signaling pathway - Mesocricetus auratus (golden hamster).
KEGG pathway maua04310
Class: Environmental Information Processing > Signal transduction

Wnt proteins are secreted morphogens that are required for basic developmental processes, such as cell-fate specification, progenitor-cell proliferation and the control of asymmetric cell division, in many different species and organs. There are at least three different Wnt pathways: the canonical pathway, the planar cell polarity (PCP) pathway and the Wnt/Ca2+ pathway. In the canonical Wnt pathway, the major effect of Wnt ligand binding to its receptor is the stabilization of cytoplasmic beta-catenin through inhibition of the bea-catenin degradation complex. Beta-catenin is then free to enter the nucleus and activate Wnt-regulated genes through its interaction with TCF (T-cell factor) family transcription factors and concomitant recruitment of coactivators. Planar cell polarity (PCP) signaling leads to the activation of the small GTPases RHOA (RAS homologue gene-family member A) and RAC1, which activate the stress kinase JNK (Jun N-terminal kinase) and ROCK (RHO-associated coiled-coil-containing protein kinase 1) and leads to remodelling of the cytoskeleton and changes in cell adhesion and motility. WNT-Ca2+ signalling is mediated through G proteins and phospholipases and leads to transient increases in cytoplasmic free calcium that subsequently activate the kinase PKC (protein kinase C) and CAMKII (calcium calmodulin mediated kinase II) and the phosphatase calcineurin.
